Pathway: Vitamin B6 metabolism - Actinoplanes missouriensis
KEGG pathway ams00750
Organism: Actinoplanes missouriensis (Prokaryotes > Bacteria > Actinomycetota > Actinoplanes)
Genes are placed on KEGG's reference pathway by orthology. The organism may not use every step.
Class: Metabolism > Metabolism of cofactors and vitamins

## Reactions
  2-Oxo-3-hydroxy-4-phosphobutanoate <=> O-Phospho-4-hydroxy-L-threonine. O-Phospho-4-hydroxy-L-threonine + 2-Oxoglutarate <=> 2-Oxo-3-hydroxy-4-phosphobutanoate + L-Glutamate (R05085, EC 2.6.1.52). Catalysed by phosphoserine aminotransferase: AMIS_3880.
  Pyridoxine phosphate => Pyridoxal phosphate. Pyridoxine phosphate + Oxygen <=> Hydrogen peroxide + Pyridoxal phosphate (R00278, EC 1.4.3.5). Catalysed by pyridoxamine 5'-phosphate oxidase: AMIS_3900.
  D-Ribose 5-phosphate + D-Glyceraldehyde 3-phosphate + L-Glutamine => Pyridoxal phosphate. D-Ribose 5-phosphate + D-Glyceraldehyde 3-phosphate + L-Glutamine <=> Pyridoxal phosphate + L-Glutamate + 3 H2O + Orthophosphate (R10089, EC 4.3.3.6). Catalysed by pyridoxal 5'-phosphate synthase pdxS subunit: AMIS_62860; pyridoxal 5'-phosphate synthase pdxT subunit: AMIS_62850.
  O-Phospho-4-hydroxy-L-threonine => 4-Hydroxy-L-threonine. O-Phospho-4-hydroxy-L-threonine + H2O <=> 4-Hydroxy-L-threonine + Orthophosphate (R05086, EC 4.2.3.1). Catalysed by threonine synthase: AMIS_72260, AMIS_77090.
  Pyridoxine <=> Pyridoxal. Pyridoxine + NADP+ <=> Pyridoxal + NADPH + H+ (R01708, EC 1.1.1.65). Catalysed by pyridoxine 4-dehydrogenase: AMIS_24320, AMIS_28540, AMIS_35630, AMIS_44670.
  Pyridoxal => Pyridoxal phosphate. ATP + Pyridoxal <=> ADP + Pyridoxal phosphate (R00174, EC 2.7.1.35). Catalysed by pyridoxine kinase: AMIS_32550.
  Pyridoxine <=> Pyridoxal. Pyridoxine + Oxygen <=> Pyridoxal + Hydrogen peroxide (R01711, EC 1.4.3.5). Catalysed by pyridoxamine 5'-phosphate oxidase: AMIS_3900.
  Pyridoxine => Pyridoxine phosphate. ATP + Pyridoxine <=> ADP + Pyridoxine phosphate (R01909, EC 2.7.1.35). Catalysed by pyridoxine kinase: AMIS_32550.
  Pyridoxamine phosphate => Pyridoxal phosphate. Pyridoxamine phosphate + H2O + Oxygen <=> Pyridoxal phosphate + Ammonia + Hydrogen peroxide (R00277, EC 1.4.3.5). Catalysed by pyridoxamine 5'-phosphate oxidase: AMIS_3900.
  Pyridoxamine <=> Pyridoxal. Pyridoxamine + H2O + Oxygen <=> Pyridoxal + Ammonia + Hydrogen peroxide (R01710, EC 1.4.3.5). Catalysed by pyridoxamine 5'-phosphate oxidase: AMIS_3900.
  Pyridoxamine => Pyridoxamine phosphate. ATP + Pyridoxamine <=> ADP + Pyridoxamine phosphate (R02493, EC 2.7.1.35). Catalysed by pyridoxine kinase: AMIS_32550.

## Modules complete in this genome
  Pyridoxal phosphate biosynthesis, R5P + glyceraldehyde-3P + glutamine => pyridoxal-P (M00916)
